Gluconeogenesis in Saliniradius amylolyticus

Class: Carbohydrate biosynthesis. Proteins placed by automatic annotation (unreviewed entries).

Member: pyruvate, water dikinase (EC 2.7.9.2). Genes: ppsA (HMF8227_01343, A0A2S2E2E9)
  pyruvate + ATP + H2O = phosphoenolpyruvate + AMP + phosphate + 2 H(+) [RHEA:11364]
Member: glucose-6-phosphate isomerase (EC 5.3.1.9). Genes: pgi (HMF8227_02431, A0A2S2E5H2)
  alpha-D-glucose 6-phosphate = beta-D-fructose 6-phosphate [RHEA:11816]
Member: triose-phosphate isomerase (EC 5.3.1.1). Genes: tpiA (HMF8227_01033, A0A2S2E1X8)
  D-glyceraldehyde 3-phosphate = dihydroxyacetone phosphate [RHEA:18585]
Member: phosphoenolpyruvate carboxykinase (ATP) (EC 4.1.1.49). Genes: pckA (HMF8227_00125, A0A2S2DZ56)
  oxaloacetate + ATP = phosphoenolpyruvate + ADP + CO2 [RHEA:18617]
